# Vitamin B6 metabolism - Acinetobacter piscicola
KEGG pathway apis00750
Organism: Acinetobacter piscicola (Prokaryotes > Bacteria > other Gammaproteobacteria > Acinetobacter)
Projected from a reference pathway through KEGG orthologs, so not all of it need apply to this organism.
Only part of this genome's gene assignments is listed here.
Class: Metabolism > Metabolism of cofactors and vitamins

## Pyridoxal phosphate biosynthesis, erythrose-4P => pyridoxal-P (module M00124, partly present)
1. D-Erythrose 4-phosphate <=> 4-Phospho-D-erythronate. Reaction R01825.
2. 4-Phospho-D-erythronate <=> 2-Oxo-3-hydroxy-4-phosphobutanoate. Reaction R04210.
3. 2-Oxo-3-hydroxy-4-phosphobutanoate <=> O-Phospho-4-hydroxy-L-threonine. O-Phospho-4-hydroxy-L-threonine + 2-Oxoglutarate <=> 2-Oxo-3-hydroxy-4-phosphobutanoate + L-Glutamate (R05085, EC 2.6.1.52). Catalysed by phosphoserine aminotransferase: serC (ACDW34_12115).
4. O-Phospho-4-hydroxy-L-threonine => 2-Amino-3-oxo-4-phosphonooxybutyrate. O-Phospho-4-hydroxy-L-threonine + NAD+ <=> 2-Amino-3-oxo-4-phosphonooxybutyrate + NADH + H+ (R05681, EC 1.1.1.262). Catalysed by 4-hydroxythreonine-4-phosphate dehydrogenase: pdxA (ACDW34_14410).
5. 2-Amino-3-oxo-4-phosphonooxybutyrate => 3-Amino-2-oxopropyl phosphate. 2-Amino-3-oxo-4-phosphonooxybutyrate <=> 3-Amino-2-oxopropyl phosphate + CO2 (R07406, EC 1.1.1.262). Catalysed by 4-hydroxythreonine-4-phosphate dehydrogenase: pdxA.
6. 3-Amino-2-oxopropyl phosphate => Pyridoxine phosphate. Reaction R05838.
7. Pyridoxine phosphate => Pyridoxal phosphate. Pyridoxine phosphate + Oxygen <=> Hydrogen peroxide + Pyridoxal phosphate (R00278, EC 1.4.3.5). Catalysed by pyridoxamine 5'-phosphate oxidase: pdxH (ACDW34_16975).

## Further reactions
* O-Phospho-4-hydroxy-L-threonine => 4-Hydroxy-L-threonine. O-Phospho-4-hydroxy-L-threonine + H2O <=> 4-Hydroxy-L-threonine + Orthophosphate (R05086, EC 4.2.3.1). Catalysed by threonine synthase: thrC (ACDW34_01835).
* Pyridoxine <=> Pyridoxal. Pyridoxine + Oxygen <=> Pyridoxal + Hydrogen peroxide (R01711, EC 1.4.3.5). Catalysed by pyridoxamine 5'-phosphate oxidase: pdxH.
* Pyridoxamine phosphate => Pyridoxal phosphate. Pyridoxamine phosphate + H2O + Oxygen <=> Pyridoxal phosphate + Ammonia + Hydrogen peroxide (R00277, EC 1.4.3.5). Catalysed by pyridoxamine 5'-phosphate oxidase: pdxH.
* Pyridoxamine <=> Pyridoxal. Pyridoxamine + H2O + Oxygen <=> Pyridoxal + Ammonia + Hydrogen peroxide (R01710, EC 1.4.3.5). Catalysed by pyridoxamine 5'-phosphate oxidase: pdxH.
